Organism: Pandoraea pneumonica. Proteins placed by automatic annotation (unreviewed entries).

Sub-pathway: FMN from riboflavin (ATP route)
Step 1 of 1: riboflavin kinase (EC 2.7.1.26); FAD synthase (EC 2.7.7.2). Genes: PPN31114_03311 (A0A5E4WIV0)
  riboflavin + ATP = FMN + ADP + H(+) [RHEA:14357]
  FMN + ATP + H(+) = FAD + diphosphate [RHEA:17237]

Pathway: FMN biosynthesis (cofactor biosynthesis) in Pandoraea pneumonica.
